Pathway: Glutathione metabolism - Geobacillus thermoleovorans KCTC 3570
KEGG pathway gtk00480
Organism: Geobacillus thermoleovorans KCTC 3570 (Prokaryotes > Bacteria > Bacilli > Geobacillus)
Genes are placed on KEGG's reference pathway by orthology. The organism may not use every step.
Class: Metabolism > Metabolism of other amino acids

Reactions
  5-Oxoproline => L-Glutamate. ATP + 5-Oxoproline + 2 H2O <=> ADP + Orthophosphate + L-Glutamate (R00251, EC 3.5.2.9). Catalysed by 5-oxoprolinase (ATP-hydrolysing) subunit A: GT3570_07250.
  Glutathione => Glutathione disulfide. Hydrogen peroxide + 2 Glutathione <=> Glutathione disulfide + 2 H2O (R00274, EC 1.11.1.9). Catalysed by glutathione peroxidase: GT3570_08535.
  Glutathione => Cys-Gly + L-Glutamate. Glutathione + H2O <=> Cys-Gly + L-Glutamate (R00494, EC 3.4.19.13). Catalysed by gamma-glutamyltranspeptidase / glutathione hydrolase: GT3570_16360.
  Cys-Gly => Glycine + L-Cysteine. Cys-Gly + H2O <=> L-Cysteine + Glycine (R00899, EC 3.4.11.1). Catalysed by leucyl aminopeptidase: GT3570_14400.
  Glutathione + L-Amino acid => (5-L-Glutamyl)-L-amino acid + Cys-Gly. Glutathione + L-Amino acid <=> Cys-Gly + (5-L-Glutamyl)-L-amino acid (R01262, EC 2.3.2.2). Catalysed by gamma-glutamyltranspeptidase / glutathione hydrolase: GT3570_16360.
  R-S-Glutathione => R-S-Cysteinylglycine + L-Glutamate. R-S-Glutathione + H2O <=> R-S-Cysteinylglycine + L-Glutamate (R03916, EC 2.3.2.2). Catalysed by gamma-glutamyltranspeptidase / glutathione hydrolase: GT3570_16360.
  R-S-Cysteinylglycine => S-Substituted L-cysteine + Glycine. R-S-Cysteinylglycine + H2O <=> S-Substituted L-cysteine + Glycine (R04951, EC 3.4.11.1). Catalysed by leucyl aminopeptidase: GT3570_14400.
  NADP+ => NADPH. Isocitrate + NADP+ <=> 2-Oxoglutarate + CO2 + NADPH + H+ (R00267, EC 1.1.1.42). Catalysed by isocitrate dehydrogenase: GT3570_13410.
  NADP+ => NADPH. 6-Phospho-D-gluconate + NADP+ <=> D-Ribulose 5-phosphate + CO2 + NADPH + H+ (R01528, EC 1.1.1.44). Catalysed by 6-phosphogluconate dehydrogenase: GT3570_11170, GT3570_09795.
  NADP+ => NADPH. beta-D-Glucose 6-phosphate + NADP+ <=> D-Glucono-1,5-lactone 6-phosphate + NADPH + H+ (R02736, EC 1.1.1.363, 1.1.1.49). Catalysed by glucose-6-phosphate 1-dehydrogenase: GT3570_11125, GT3570_09800.
  Putrescine => Spermidine. S-Adenosylmethioninamine + Putrescine <=> 5'-Methylthioadenosine + Spermidine (R01920, EC 2.5.1.16). Catalysed by spermidine synthase: GT3570_08245, GT3570_16720.
  Cadaverine => Aminopropylcadaverine. S-Adenosylmethioninamine + Cadaverine <=> 5'-Methylthioadenosine + Aminopropylcadaverine (R08359, EC 2.5.1.16). Catalysed by spermidine synthase: GT3570_08245, GT3570_16720.
